leucodelphinidin biosynthesis in Hypericibacter adhaerens
Subsystem of Hypericibacter-adhaerens (paromita98/RECONSTRUCTION-OF-GENOME-SCALE-METABOLIC-MODEL), a genome-scale metabolic model of Hypericibacter adhaerens. It holds 19 reactions and 1 gene.

1. flavonoid,NADPH:oxygen oxidoreductase (3'-hydroxylating), EC 1.14.14.82, 1.14.13.21
   H+ + O2 + NADPH + Naringenin → H2O + NADP + Eriodictyol  (cytosol)

2. flavanone,2-oxoglutarate:oxygen oxidoreductase (3-hydroxylating), EC 1.14.11.9
   O2 + 2-Oxoglutarate + Eriodictyol → CO2 + Succinate + Taxifolin  (cytosol)

3. leucocyanidin:NADP+ 4-oxidoreductase, EC 1.1.1.219
   NADP + Resivit ⇌ H+ + NADPH + Taxifolin  (cytosol)
   Genes: NZ_CP042582_1_1705411_1704473

4. flavanone,2-oxoglutarate:oxygen oxidoreductase (3-hydroxylating), EC 1.14.11.9
   O2 + 2-Oxoglutarate + Naringenin → CO2 + Succinate + Aromadendrin  (cytosol)

5. cis-3,4-leucopelargonidin:NADP+ 4-oxidoreductase, EC 1.1.1.219
   NADP + cis-3,4-Leucopelargonidin ⇌ H+ + NADPH + Aromadendrin  (cytosol)
   Genes: NZ_CP042582_1_1705411_1704473

6. flavonoid,NADPH:oxygen oxidoreductase (3'-hydroxylating), EC 1.14.14.82, 1.14.13.21
   H+ + O2 + NADPH + Aromadendrin → H2O + NADP + Taxifolin  (cytosol)

7. leucodelphinidin:NADP+ 4-oxidoreductase, EC 1.1.1.219
   NADP + Leucodelphinidin ⇌ H+ + NADPH + Ampelopsin  (cytosol)
   Genes: NZ_CP042582_1_1705411_1704473

8. flavanone,2-oxoglutarate:oxygen oxidoreductase (3-hydroxylating), EC 1.14.11.9
   O2 + 2-Oxoglutarate + Dihydrotricetin → CO2 + Succinate + Ampelopsin  (cytosol)

9. flavonoid,NADPH:oxygen oxidoreductase (3'-hydroxylating), EC 1.14.14.82, 1.14.13.21
   H+ + O2 + NADPH + Apigenin → H2O + NADP + Luteolin  (cytosol)

10. flavonoid,NADPH:oxygen oxidoreductase (3'-hydroxylating), EC 1.14.14.82, 1.14.13.21
   O2 + NADPH + Luteolin → H2O + NADP + Quercetin  (cytosol)

11. flavanone,2-oxoglutarate:oxygen oxidoreductase (3-hydroxylating), EC 1.14.11.9
   O2 + 2-Oxoglutarate + Flavanone → CO2 + Succinate + Dihydroflavonol  (cytosol)

12. flavanone,2-oxoglutarate:oxygen oxidoreductase (3-hydroxylating), EC 1.14.11.9
   O2 + 2-Oxoglutarate + Pinocembrin → CO2 + Succinate + Pinobanksin  (cytosol)

13. flavanone,2-oxoglutarate:oxygen oxidoreductase (3-hydroxylating), EC 1.14.11.9
   O2 + 2-Oxoglutarate + Liquiritigenin → CO2 + Succinate + Garbanzol  (cytosol)

14. 5-deoxyleucopelargonidin:NADP+ 4-oxidoreductase, EC 1.1.1.219
   NADP + 5-Deoxyleucopelargonidin ⇌ H+ + NADPH + Garbanzol  (cytosol)
   Genes: NZ_CP042582_1_1705411_1704473

15. flavonoid,NADPH:oxygen oxidoreductase (3'-hydroxylating), EC 1.14.14.82, 1.14.13.21
   H+ + O2 + NADPH + Garbanzol → H2O + NADP + Fustin  (cytosol)

16. 5-deoxyleucocyanidin:NADP+ 4-oxidoreductase, EC 1.1.1.219
   NADP + Fisetinin-3,4-diol ⇌ H+ + NADPH + Fustin  (cytosol)
   Genes: NZ_CP042582_1_1705411_1704473

17. flavonoid,NADPH:oxygen oxidoreductase (3'-hydroxylating), EC 1.14.14.82, 1.14.13.21
   H+ + O2 + NADPH + Liquiritigenin → H2O + NADP + Butin  (cytosol)

18. flavanone,2-oxoglutarate:oxygen oxidoreductase (3-hydroxylating), EC 1.14.11.9
   O2 + 2-Oxoglutarate + Butin → CO2 + Succinate + Fustin  (cytosol)

19. flavanone,2-oxoglutarate:oxygen oxidoreductase (3-hydroxylating), EC 1.14.11.9
   O2 + 2-Oxoglutarate + (2S)-Flavanone → CO2 + Succinate + Dihydroflavonol  (cytosol)